eciYali (ecModels, model): Biosynthesis of amino acids (part 2 of 2)
Organism: Yarrowia lipolytica CLIB122
246 reactions and 95 genes.

- 2-isopropylmaleic acid + H2O + 2.9965e-05 prot_Q6CG29 → 2-isopropylmalate in the cytoplasm. 2-isopropylmalate hydratase (No1), encoded by YALI0B01364g.
- 2-isopropylmaleic acid + H2O + 2.9965e-05 prot_Q6CG29 → (2R,3S)-3-isopropylmalate in the cytoplasm. 3-isopropylmalate dehydratase (reversible) (No1), encoded by YALI0B01364g.
- (2R,3S)-3-isopropylmalate + 2.9965e-05 prot_Q6CG29 → 2-isopropylmaleic acid + H2O in the cytoplasm. 3-isopropylmalate dehydratase (No1), encoded by YALI0B01364g.
- (2R,3S)-3-isopropylmalate + NAD + 3.0694e-05 prot_P18120 → (2S)-2-isopropyl-3-oxosuccinate + H+ + NADH in the cytoplasm. 3-isopropylmalate dehydrogenase (No1), encoded by YALI0C00407g.
- (2S)-2-isopropyl-3-oxosuccinate + H+ + 2.2474e-07 prot_Q6CAN4 → 4-methyl-2-oxopentanoate + CO2 in the cytoplasm. 2-oxo-4-methyl-3-carboxypentanoate decarboxylation (No1), encoded by YALI0D01265g.
- 3-methyl-2-oxobutanoate + L-glutamate + 2.584e-07 prot_Q6CAN4 → 2-oxoglutarate + L-valine in the cytoplasm. valine transaminase (reversible) (No1), encoded by YALI0D01265g.
- 2-oxoglutarate + L-2-aminoadipate → pmet_y000018_REV in the cytoplasm. 2-aminoadipate transaminase (reversible) (arm), encoded by YALI0E08360g or YALI0E20977g or YALI0E28787g.
- 4.9077e-07 prot_Q6C6L9 + pmet_y000018_REV → 2-oxoadipic acid + L-glutamate in the cytoplasm. 2-aminoadipate transaminase (reversible) (No1), encoded by YALI0E08360g.
- H+ + L-allysine + L-glutamate + NADPH + 8.4748e-07 prot_Q6C844 → H2O + L-saccharopine + NADP(+) in the cytoplasm. saccharopine dehydrogenase (NADP, L-glutamate forming) (No1), encoded by YALI0D22891g.
- H2O + L-saccharopine + NAD + 1.4775e-05 prot_P38997 → 2-oxoglutarate + H+ + L-lysine + NADH in the cytoplasm. saccharopine dehydrogenase (NAD, L-lysine forming) (No1), encoded by YALI0B15444g.
- 2-oxoglutarate + L-tyrosine + 4.8225e-07 prot_Q6C551 → 3-(4-hydroxyphenyl)pyruvate + L-glutamate in the cytoplasm. tyrosine transaminase (reversible) (No1), encoded by YALI0E20977g.
- 3-(4-hydroxyphenyl)pyruvate + L-glutamate + 1.3228e-06 prot_Q6C551 → 2-oxoglutarate + L-tyrosine in the cytoplasm. tyrosine transaminase (No1), encoded by YALI0E20977g.
- 4.9077e-07 prot_Q6C551 + pmet_y000018_REV → 2-oxoadipic acid + L-glutamate in the cytoplasm. 2-aminoadipate transaminase (reversible) (No2), encoded by YALI0E20977g.
- 3.6216e-05 prot_Q6C490 + pmet_y000018_REV → 2-oxoadipic acid + L-glutamate in the cytoplasm. 2-aminoadipate transaminase (reversible) (No3), encoded by YALI0E28787g.
- H2O + L-histidinol phosphate + 1.298e-07 prot_Q6C6Z5 → phosphate + L-histidinol in the cytoplasm. histidinol-phosphatase (No1), encoded by YALI0E05049g.
- H2O + 2 NAD + L-histidinol + 7.9365e-06 prot_Q6CGV2 → 3 H+ + L-histidine + 2 NADH in the cytoplasm. histidinol dehydrogenase (No1), encoded by YALI0A15950g.
- 3-phospho-serine + H2O + 3.4549e-07 prot_Q6CDX6 → L-serine + phosphate in the cytoplasm. phosphoserine phosphatase (L-serine) (No1), encoded by YALI0B20438g.
- 3-phosphoglycerate + 5.2411e-07 prot_Q6CFX7 → 2-phospho-D-glyceric acid in the cytoplasm. phosphoglycerate mutase (No1), encoded by YALI0B02728g.
- 2-phospho-D-glyceric acid + 1.2077e-06 prot_Q6C1F3 → H2O + phosphoenolpyruvate in the cytoplasm. enolase (No1), encoded by YALI0F16819g.
- D-erythrose 4-phosphate + H2O + phosphoenolpyruvate → pmet_y000042 in the cytoplasm. 3-deoxy-D-arabino-heptulosonate 7-phosphate synthetase (arm), encoded by YALI0B20020g or YALI0C06952g.
- 2.2769e-06 prot_Q6CDZ3 + pmet_y000042 → 7-phospho-2-dehydro-3-deoxy-D-arabino-heptonic acid + phosphate in the cytoplasm. 3-deoxy-D-arabino-heptulosonate 7-phosphate synthetase (No1), encoded by YALI0B20020g.
- 7-phospho-2-dehydro-3-deoxy-D-arabino-heptonic acid + 8.9606e-07 prot_Q6C1X5 → 3-dehydroquinate + phosphate in the cytoplasm. 3-dehydroquinate synthase (No1), encoded by YALI0F12639g.
- 3-dehydroquinate + 8.9606e-07 prot_Q6C1X5 → 3-dehydroshikimate + H2O in the cytoplasm. 3-dehydroquinate dehydratase (No1), encoded by YALI0F12639g.
- 3-dehydroshikimate + H+ + NADPH + 2.898e-06 prot_Q6C1X5 → NADP(+) + shikimate in the cytoplasm. shikimate dehydrogenase (No1), encoded by YALI0F12639g.
- ATP + shikimate + 4.6296e-06 prot_Q6C1X5 → 3-phosphoshikimic acid + ADP + H+ in the cytoplasm. shikimate kinase (No1), encoded by YALI0F12639g.
- 3-phosphoshikimic acid + phosphoenolpyruvate + 8.2672e-06 prot_Q6C1X5 → 5-O-(1-carboxyvinyl)-3-phosphoshikimic acid + phosphate in the cytoplasm. 3-phosphoshikimate 1-carboxyvinyltransferase (No1), encoded by YALI0F12639g.
- 5-O-(1-carboxyvinyl)-3-phosphoshikimic acid + 0.00031928 prot_Q6C8Q1 → chorismate + phosphate in the cytoplasm. chorismate synthase (No1), encoded by YALI0D17930g.
- chorismate + 7.6947e-07 prot_Q6C5J7 → prephenate in the cytoplasm. chorismate mutase (No1), encoded by YALI0E17479g.
- H+ + prephenate + 1.4378e-07 prot_Q6CEA0 → CO2 + H2O + keto-phenylpyruvate in the cytoplasm. prephenate dehydratase (No1), encoded by YALI0B17336g.
- 2.2769e-06 prot_Q6CCS4 + pmet_y000042 → 7-phospho-2-dehydro-3-deoxy-D-arabino-heptonic acid + phosphate in the cytoplasm. 3-deoxy-D-arabino-heptulosonate 7-phosphate synthetase (No2), encoded by YALI0C06952g.
- ADP + H+ + phosphoenolpyruvate + 1.1973e-06 prot_P30614 → ATP + pyruvate in the cytoplasm. pyruvate kinase (No1), encoded by YALI0F09185g.
- H2O + phosphoenolpyruvate + 8.1531e-06 prot_Q6C1F3 → 2-phospho-D-glyceric acid in the cytoplasm. enolase (reversible) (No1), encoded by YALI0F16819g.
- 2-phospho-D-glyceric acid + 5.2411e-07 prot_Q6CFX7 → 3-phosphoglycerate in the cytoplasm. phosphoglycerate mutase (reversible) (No1), encoded by YALI0B02728g.
- 3-phosphoglycerate + ATP + 7.8468e-07 prot_P29407 → 1,3-bisphospho-D-glycerate + ADP in the cytoplasm. phosphoglycerate kinase (reversible) (No1), encoded by YALI0D12400g.
- 1,3-bisphospho-D-glycerate + H+ + NADH + 1.18708e-06 prot_Q6CCU7 → glyceraldehyde 3-phosphate + NAD + phosphate in the cytoplasm. glyceraldehyde-3-phosphate dehydrogenase (reversible) (No1), encoded by YALI0C06369g.
- glyceraldehyde 3-phosphate + sedoheptulose 7-phosphate + 2.1368e-05 prot_Q6C1K2 → D-erythrose 4-phosphate + D-fructose 6-phosphate in the cytoplasm. transaldolase (No1), encoded by YALI0F15587g.
- D-erythrose 4-phosphate + D-xylulose 5-phosphate + 2.851e-06 prot_Q6C6T4 → D-fructose 6-phosphate + glyceraldehyde 3-phosphate in the cytoplasm. transketolase 2 (No1), encoded by YALI0E06479g.
- ATP + D-fructose 6-phosphate + 7.78089e-07 prot_P59680 → ADP + D-fructose 1,6-bisphosphate + H+ in the cytoplasm. phosphofructokinase (No1), encoded by YALI0D16357g.
- D-fructose 1,6-bisphosphate + 6.0386e-06 prot_Q6C4K5 → dihydroxyacetone phosphate + glyceraldehyde 3-phosphate in the cytoplasm. fructose-bisphosphate aldolase (No1), encoded by YALI0E26004g.
- dihydroxyacetone phosphate + 5.5556e-07 prot_Q6C2T9 → glyceraldehyde 3-phosphate in the cytoplasm. triose-phosphate isomerase (No1), encoded by YALI0F05214g.
- dihydroxyacetone phosphate + glyceraldehyde 3-phosphate + 0.13889 prot_Q6C4K5 → D-fructose 1,6-bisphosphate in the cytoplasm. fructose-bisphosphate aldolase (reversible) (No1), encoded by YALI0E26004g.
- glyceraldehyde 3-phosphate + sedoheptulose 7-phosphate + 2.851e-06 prot_Q6C6T4 → D-xylulose 5-phosphate + ribose-5-phosphate in the cytoplasm. transketolase 1 (reversible) (No1), encoded by YALI0E06479g.
- D-xylulose 5-phosphate + ribose-5-phosphate + 2.851e-06 prot_Q6C6T4 → glyceraldehyde 3-phosphate + sedoheptulose 7-phosphate in the cytoplasm. transketolase 1 (No1), encoded by YALI0E06479g.
- D-fructose 6-phosphate + glyceraldehyde 3-phosphate + 2.851e-06 prot_Q6C6T4 → D-erythrose 4-phosphate + D-xylulose 5-phosphate in the cytoplasm. transketolase 2 (reversible) (No1), encoded by YALI0E06479g.
- D-erythrose 4-phosphate + dihydroxyacetone phosphate + 0.13889 prot_Q6C4K5 → sedoheptulose 1,7-bisphosphate in the cytoplasm. sedoheptulose 1,7-bisphosphate D-glyceraldehyde-3-phosphate-lyase (reversible) (No1), encoded by YALI0E26004g.
- sedoheptulose 1,7-bisphosphate + 0.092593 prot_Q6C4K5 → D-erythrose 4-phosphate + dihydroxyacetone phosphate in the cytoplasm. sedoheptulose 1,7-bisphosphate D-glyceraldehyde-3-phosphate-lyase (No1), encoded by YALI0E26004g.
- D-erythrose 4-phosphate + D-fructose 6-phosphate + 1.213e-05 prot_Q6C1K2 → glyceraldehyde 3-phosphate + sedoheptulose 7-phosphate in the cytoplasm. transaldolase (reversible) (No1), encoded by YALI0F15587g.
- glyceraldehyde 3-phosphate + 1.6633e-08 prot_Q6C2T9 → dihydroxyacetone phosphate in the cytoplasm. triose-phosphate isomerase (reversible) (No1), encoded by YALI0F05214g.
- D-glyceraldehyde + dihydroxyacetone phosphate + 0.13889 prot_Q6C4K5 → D-fructose 1-phosphate in the cytoplasm. D-fructose 1-phosphate D-glyceraldehyde-3-phosphate-lyase (reversible) (No1), encoded by YALI0E26004g.
- D-fructose 1-phosphate + 4.5687e-05 prot_Q6C4K5 → D-glyceraldehyde + dihydroxyacetone phosphate in the cytoplasm. D-fructose 1-phosphate D-glyceraldehyde-3-phosphate-lyase (No1), encoded by YALI0E26004g.
- ATP + sedoheptulose 7-phosphate + 7.78089e-07 prot_P59680 → ADP + H+ + sedoheptulose 1,7-bisphosphate in the cytoplasm. phosphofructokinase (s7p) (No1), encoded by YALI0D16357g.
- sedoheptulose 1,7-bisphosphate + 6.4004e-07 prot_Q6C9Q2 → phosphate + sedoheptulose 7-phosphate in the cytoplasm. sedoheptulose bisphosphatase (No1), encoded by YALI0D09229g.
- D-xylulose 5-phosphate + 2.1368e-07 prot_Q6CC71 → D-ribulose 5-phosphate in the cytoplasm. ribulose 5-phosphate 3-epimerase (reversible) (No1), encoded by YALI0C11880g.
- D-ribulose 5-phosphate + 0.00013889 prot_Q6CFH4 → ribose-5-phosphate in the cytoplasm. ribose-5-phosphate isomerase (No1), encoded by YALI0B06941g.
- ATP + ribose-5-phosphate → pmet_y000916 in the cytoplasm. phosphoribosylpyrophosphate synthetase (arm), encoded by (YALI0E32351g and YALI0B00836g) or (YALI0F25047g and YALI0B13552g).
- pmet_y000916 + 0.00042088 prot_Q6C3T1 + 0.00042088 prot_Q6CG51 → AMP + H+ + PRPP in the cytoplasm. phosphoribosylpyrophosphate synthetase (No1), encoded by YALI0E32351g and YALI0B00836g.
- ATP + PRPP + 0.00010288 prot_Q99145 → diphosphate + 5-phosphoribosyl-ATP in the cytoplasm. ATP phosphoribosyltransferase (No1), encoded by YALI0C05170g.
- H2O + 5-phosphoribosyl-ATP + 7.9365e-06 prot_Q6CGV2 → diphosphate + H+ + 1-(5-phosphoribosyl)-5'-AMP in the cytoplasm. phosphoribosyl-ATP pyrophosphatase (No1), encoded by YALI0A15950g.
- H2O + 1-(5-phosphoribosyl)-5'-AMP + 7.9365e-06 prot_Q6CGV2 → 1-(5-phospho-D-ribosyl)-5-[(5-phospho-D-ribosylamino)methylideneamino]imidazole-4-carboxamide in the cytoplasm. phosphoribosyl-AMP cyclohydrolase (No1), encoded by YALI0A15950g.
- 1-(5-phospho-D-ribosyl)-5-[(5-phospho-D-ribosylamino)methylideneamino]imidazole-4-carboxamide + 8.6806e-06 prot_Q6C2U0 → 5-[(5-phospho-1-deoxy-D-ribulos-1-ylamino)methylideneamino]-1-(5-phospho-D-ribosyl)imidazole-4-carboxamide in the cytoplasm. 1-(5-phosphoribosyl)-5-[(5-phosphoribosylamino)methylideneamino)imidazole-4-carboxamide isomerase (No1), encoded by YALI0F05192g.
- 5-[(5-phospho-1-deoxy-D-ribulos-1-ylamino)methylideneamino]-1-(5-phospho-D-ribosyl)imidazole-4-carboxamide + L-glutamine + 2.0129e-06 prot_Q6CCR8 → AICAR + D-erythro-1-(imidazol-4-yl)glycerol 3-phosphate + H+ + L-glutamate in the cytoplasm. Imidazole-glycerol-3-phosphate synthase (No1), encoded by YALI0C07128g.
- D-erythro-1-(imidazol-4-yl)glycerol 3-phosphate + 2.7778e-07 prot_Q6C3L0 → 3-(imidazol-4-yl)-2-oxopropyl dihydrogen phosphate + H2O in the cytoplasm. imidazoleglycerol-phosphate dehydratase (No1), encoded by YALI0E33957g.
- pmet_y000916 + 0.00042088 prot_Q6C0G0 + 0.00042088 prot_Q6CER7 → AMP + H+ + PRPP in the cytoplasm. phosphoribosylpyrophosphate synthetase (No2), encoded by YALI0F25047g and YALI0B13552g.
- ribose-5-phosphate + 8.0749e-08 prot_Q6CFH4 → D-ribulose 5-phosphate in the cytoplasm. ribose-5-phosphate isomerase (reversible) (No1), encoded by YALI0B06941g.
- D-ribulose 5-phosphate + 2.1368e-07 prot_Q6CC71 → D-xylulose 5-phosphate in the cytoplasm. ribulose 5-phosphate 3-epimerase (No1), encoded by YALI0C11880g.
- 8.6266e-07 prot_Q6BZZ9 + pmet_y000681 → L-glutamate + 4-hydroxy-2-oxoglutarate in the cytoplasm. L-erythro-4-hydroxyglutamate:2-oxoglutarate aminotransferase (No2), encoded by YALI0F29337g.
- ATP + H+ + L-2-aminoadipate + NADPH + 4.2088e-06 prot_Q6C6I2 + 4.2088e-06 prot_Q6C6T5 → AMP + diphosphate + L-allysine + NADP(+) in the cytoplasm. L-aminoadipate-semialdehyde dehydrogenase (NADPH) (No1), encoded by YALI0E06457g and YALI0E09306g.
- pmet_y000018 + 1.3228e-06 prot_Q6C551 → 2-oxoglutarate + L-2-aminoadipate in the cytoplasm. 2-aminoadipate transaminase (No2), encoded by YALI0E20977g.
- pmet_y000018 + 1.8038e-07 prot_Q6C490 → 2-oxoglutarate + L-2-aminoadipate in the cytoplasm. 2-aminoadipate transaminase (No3), encoded by YALI0E28787g.
- pmet_y000216 + 8.6266e-07 prot_Q6BZZ9 → L-glutamate + oxaloacetate in the cytoplasm. aspartate transaminase (No2), encoded by YALI0F29337g.
- ATP + L-aspartate + L-citrulline → (N(omega)-L-arginino)succinic acid + AMP + diphosphate + H+ in the cytoplasm. argininosuccinate synthase (EC 6.3.4.5), no gene assigned. Identified by MENECO to produce biomass components
- (N(omega)-L-arginino)succinic acid + AMP + diphosphate + H+ → ATP + L-aspartate + L-citrulline in the cytoplasm. argininosuccinate synthase (reversible) (EC 6.3.4.5), no gene assigned. Identified by MENECO to produce biomass components
- ATP + L-aspartate + 1.2237e-06 prot_Q6C9F1 → 4-phospho-L-aspartate + ADP in the cytoplasm. aspartate kinase (No1), encoded by YALI0D11704g.
- 4-phospho-L-aspartate + H+ + NADPH + 0.0023148 prot_Q6C968 → L-aspartate 4-semialdehyde + NADP(+) + phosphate in the cytoplasm. aspartate-semialdehyde dehydrogenase (No1), encoded by YALI0D13596g.
- H+ + L-aspartate 4-semialdehyde + NADH + 1.2302e-05 prot_Q6CAP2 → L-homoserine + NAD in the cytoplasm. homoserine dehydrogenase (NADH) (No1), encoded by YALI0D01089g.
- ATP + L-homoserine + 6.8083e-06 prot_Q6C1T8 → ADP + H+ + O-phospho-L-homoserine in the cytoplasm. homoserine kinase (No1), encoded by YALI0F13453g.
- H2O + O-phospho-L-homoserine + 6.8083e-08 prot_Q6C0N3 → L-threonine + phosphate in the cytoplasm. threonine synthase (No1), encoded by YALI0F23221g.
- L-threonine + 2.6455e-05 prot_Q6C6D8 → 2-oxobutanoate + ammonium in the cytoplasm. L-threonine deaminase (No1), encoded by YALI0E10307g.
- L-threonine + 6.4599e-06 prot_Q6CG81 → acetaldehyde + L-glycine in the cytoplasm. threonine aldolase (No1), encoded by YALI0A21417g.
- H+ + L-aspartate 4-semialdehyde + NADPH + 1.2302e-05 prot_Q6CAP2 → L-homoserine + NADP(+) in the cytoplasm. homoserine dehydrogenase (NADP) (No1), encoded by YALI0D01089g.
- (N(omega)-L-arginino)succinic acid + 9.4805e-08 prot_Q6C7P9 → fumarate + L-arginine in the cytoplasm. argininosuccinate lyase (No1), encoded by YALI0D26367g.
- fumarate + L-arginine + 9.4805e-08 prot_Q6C7P9 → (N(omega)-L-arginino)succinic acid in the cytoplasm. argininosuccinate lyase (reversible) (No1), encoded by YALI0D26367g.
- H2O + L-arginine + 0.0010288 prot_Q6C6P6 → ornithine + urea in the cytoplasm. arginase (No1), encoded by YALI0E07535g.
- carbamoyl phosphate + ornithine + 3.3875e-06 prot_Q6C924 → H+ + L-citrulline + phosphate in the cytoplasm. ornithine carbamoyltransferase (No1), encoded by YALI0D14894g.
- 4.8393e-07 prot_Q6BZZ9 + pmet_y000216_REV → 2-oxoglutarate + L-aspartate in the cytoplasm. aspartate transaminase (reversible) (No2), encoded by YALI0F29337g.
- 1.3177e-06 prot_Q6C6Q4 + pmet_y000958 → ADP + H+ + oxaloacetate + phosphate in the cytoplasm. pyruvate carboxylase (No2), encoded by YALI0E07271g.
- 1.7581e-05 prot_Q6C5P5 + pmet_y000502_REV → L-serine + THF in the cytoplasm. glycine hydroxymethyltransferase (reversible) (No2), encoded by YALI0E16346g.
- pmet_y000502 + 1.8519e-05 prot_Q6C5P5 → 5,10-methylenetetrahydrofolate + H2O + L-glycine in the cytoplasm. glycine hydroxymethyltransferase (No2), encoded by YALI0E16346g.
- 2-oxoglutarate [nucleus] + acetyl-CoA [nucleus] + H2O [nucleus] + 0.00045021 prot_Q12726 [cytoplasm] → CoA [nucleus] + H+ [nucleus] + homocitrate [nucleus]. homocitrate synthase (No1), encoded by YALI0F31075g.
- isocitrate [peroxisome] + NADP(+) [peroxisome] + 4.7646e-06 prot_Q6C2Y4 [cytoplasm] → 2-oxoglutarate [peroxisome] + CO2 [peroxisome] + NADPH [peroxisome]. isocitrate dehydrogenase (NADP+), peroxisomal (No1), encoded by YALI0F04095g.
- 2-oxoglutarate + L-aspartate → pmet_y000218 in the peroxisome. aspartate transaminase (arm), encoded by YALI0B02178g or YALI0F29337g.
- 8.6266e-07 prot_Q6CFZ7 [cytoplasm] + pmet_y000218 [peroxisome] → L-glutamate [peroxisome] + oxaloacetate [peroxisome]. aspartate transaminase (No1), encoded by YALI0B02178g.
- 3-(4-hydroxyphenyl)pyruvate + L-glutamate → pmet_y001065 in the peroxisome. tyrosine transaminase (arm), encoded by YALI0B02178g or YALI0F29337g.
- 4.1459e-07 prot_Q6CFZ7 [cytoplasm] + pmet_y001065 [peroxisome] → 2-oxoglutarate [peroxisome] + L-tyrosine [peroxisome]. tyrosine transaminase (No1), encoded by YALI0B02178g.
- 2-oxoglutarate + erythro-4-hydroxy-L-glutamic acid → pmet_y000683 in the peroxisome. L-erythro-4-hydroxyglutamate:2-oxoglutarate aminotransferase (arm), encoded by YALI0B02178g or YALI0F29337g.
- 8.6266e-07 prot_Q6CFZ7 [cytoplasm] + pmet_y000683 [peroxisome] → 4-hydroxy-2-oxoglutarate [peroxisome] + L-glutamate [peroxisome]. L-erythro-4-hydroxyglutamate:2-oxoglutarate aminotransferase (No1), encoded by YALI0B02178g.
- L-glutamate + oxaloacetate → pmet_y000218_REV in the peroxisome. aspartate transaminase (reversible) (arm), encoded by YALI0B02178g or YALI0F29337g.
- 4.8393e-07 prot_Q6CFZ7 [cytoplasm] + pmet_y000218_REV [peroxisome] → 2-oxoglutarate [peroxisome] + L-aspartate [peroxisome]. aspartate transaminase (reversible) (No1), encoded by YALI0B02178g.
- 4.8393e-07 prot_Q6BZZ9 [cytoplasm] + pmet_y000218_REV [peroxisome] → 2-oxoglutarate [peroxisome] + L-aspartate [peroxisome]. aspartate transaminase (reversible) (No2), encoded by YALI0F29337g.
- 8.6266e-07 prot_Q6BZZ9 [cytoplasm] + pmet_y000683 [peroxisome] → 4-hydroxy-2-oxoglutarate [peroxisome] + L-glutamate [peroxisome]. L-erythro-4-hydroxyglutamate:2-oxoglutarate aminotransferase (No2), encoded by YALI0F29337g.
- 4.1459e-07 prot_Q6BZZ9 [cytoplasm] + pmet_y001065 [peroxisome] → 2-oxoglutarate [peroxisome] + L-tyrosine [peroxisome]. tyrosine transaminase (No2), encoded by YALI0F29337g.
- acetyl-CoA [peroxisome] + H2O [peroxisome] + oxaloacetate [peroxisome] + 9.2902e-06 prot_Q6C793 [cytoplasm] → CoA [peroxisome] + H+ [peroxisome] + citrate [peroxisome]. citrate synthase, peroxisomal (No1), encoded by YALI0E02684g.
- 8.6266e-07 prot_Q6BZZ9 [cytoplasm] + pmet_y000218 [peroxisome] → L-glutamate [peroxisome] + oxaloacetate [peroxisome]. aspartate transaminase (No2), encoded by YALI0F29337g.
- L-allothreonine + 6.4599e-06 prot_Q6CG81 → acetaldehyde + L-glycine in the cytoplasm. L-allo-threonine aldolase (No1), encoded by YALI0A21417g.
- 1-pyrroline-3-hydroxy-5-carboxylic acid + 2 H+ + NADPH + 4.0026e-07 prot_Q6CEN0 → L-proline + NADP(+) in the cytoplasm. L-hydroxyproline reductase (NADP) (No1), encoded by YALI0B14399g.
- L-threonine [mitochondrion] + 9.6787e-07 prot_Q6CAI4 [cytoplasm] → 2-oxobutanoate [mitochondrion] + ammonium [mitochondrion]. L-threonine deaminase (No1), encoded by YALI0D02497g.
- methanethiol + O-acetyl-L-homoserine + 1.2801e-07 prot_Q6C7U9 → acetate + H+ + L-methionine in the cytoplasm. O-acetylhomoserine (thiol)-lyase (No1), encoded by YALI0D25168g.
- hydrogen sulfide + O-acetyl-L-homoserine + 2.3148e-05 prot_Q6C7U9 → acetate + H+ + L-homocysteine in the cytoplasm. O-acetylhomoserine (thiol)-lyase (No1), encoded by YALI0D25168g.
- 1-pyrroline-5-carboxylate + 2 H+ + NADPH + 4.0026e-07 prot_Q6CEN0 → L-proline + NADP(+) in the cytoplasm. pyrroline-5-carboxylate reductase (No1), encoded by YALI0B14399g.
- raffinose [extracellular] + 8.6806e-06 prot_Q6C2U0 [cytoplasm] → D-fructose [extracellular] + melibiose [extracellular]. raffinose invertase (No1), encoded by YALI0F05192g.
- citrate → pmet_y000303 in the cytoplasm. citrate to cis-aconitate(3-), cytoplasmic (arm), encoded by YALI0D09361g or YALI0E14949g.
- 5.2411e-05 prot_Q6C9P6 + pmet_y000303 → cis-aconitate + H2O in the cytoplasm. citrate to cis-aconitate(3-), cytoplasmic (No1), encoded by YALI0D09361g.
- cis-aconitate + H2O → pmet_y002305 in the cytoplasm. cis-aconitate(3-) to isocitrate (arm), encoded by YALI0D09361g or YALI0E14949g.
- 8.4175e-05 prot_Q6C9P6 + pmet_y002305 → isocitrate in the cytoplasm. cis-aconitate(3-) to isocitrate (No1), encoded by YALI0D09361g.
- isocitrate → pmet_y002305_REV in the cytoplasm. cis-aconitate(3-) to isocitrate (reversible) (arm), encoded by YALI0D09361g or YALI0E14949g.
- 0.00025253 prot_Q6C9P6 + pmet_y002305_REV → cis-aconitate + H2O in the cytoplasm. cis-aconitate(3-) to isocitrate (reversible) (No1), encoded by YALI0D09361g.
- cis-aconitate + H2O → pmet_y000303_REV in the cytoplasm. citrate to cis-aconitate(3-), cytoplasmic (reversible) (arm), encoded by YALI0D09361g or YALI0E14949g.
- 8.4175e-05 prot_Q6C9P6 + pmet_y000303_REV → citrate in the cytoplasm. citrate to cis-aconitate(3-), cytoplasmic (reversible) (No1), encoded by YALI0D09361g.
- 8.4175e-05 prot_Q6C5V2 + pmet_y000303_REV → citrate in the cytoplasm. citrate to cis-aconitate(3-), cytoplasmic (reversible) (No2), encoded by YALI0E14949g.
- 0.00025253 prot_Q6C5V2 + pmet_y002305_REV → cis-aconitate + H2O in the cytoplasm. cis-aconitate(3-) to isocitrate (reversible) (No2), encoded by YALI0E14949g.
- 8.4175e-05 prot_Q6C5V2 + pmet_y002305 → isocitrate in the cytoplasm. cis-aconitate(3-) to isocitrate (No2), encoded by YALI0E14949g.
- 5.2411e-05 prot_Q6C5V2 + pmet_y000303 → cis-aconitate + H2O in the cytoplasm. citrate to cis-aconitate(3-), cytoplasmic (No2), encoded by YALI0E14949g.
- L-serine + THF → pmet_y000503 in the mitochondrion. glycine hydroxymethyltransferase (arm), encoded by YALI0D22484g or YALI0E16346g.
- 1.8519e-05 prot_Q6C859 [cytoplasm] + pmet_y000503 [mitochondrion] → 5,10-methylenetetrahydrofolate [mitochondrion] + H2O [mitochondrion] + L-glycine [mitochondrion]. glycine hydroxymethyltransferase (No1), encoded by YALI0D22484g.
- 5,10-methylenetetrahydrofolate + H2O + L-glycine → pmet_y000503_REV in the mitochondrion. glycine hydroxymethyltransferase (reversible) (arm), encoded by YALI0D22484g or YALI0E16346g.
- 1.7581e-05 prot_Q6C859 [cytoplasm] + pmet_y000503_REV [mitochondrion] → L-serine [mitochondrion] + THF [mitochondrion]. glycine hydroxymethyltransferase (reversible) (No1), encoded by YALI0D22484g.
- 1.7581e-05 prot_Q6C5P5 [cytoplasm] + pmet_y000503_REV [mitochondrion] → L-serine [mitochondrion] + THF [mitochondrion]. glycine hydroxymethyltransferase (reversible) (No2), encoded by YALI0E16346g.
- 1.8519e-05 prot_Q6C5P5 [cytoplasm] + pmet_y000503 [mitochondrion] → 5,10-methylenetetrahydrofolate [mitochondrion] + H2O [mitochondrion] + L-glycine [mitochondrion]. glycine hydroxymethyltransferase (No2), encoded by YALI0E16346g.